Folate biosynthesis - Clostridium cellulosi
KEGG pathway ccel00790
Organism: Clostridium cellulosi (Prokaryotes > Bacteria > Clostridia > unclassified Oscillospiraceae)
Projected from a reference pathway through KEGG orthologs, so not all of it need apply to this organism.
Class: Metabolism > Metabolism of cofactors and vitamins

## Reactions
- Dihydropteroate => Dihydrofolate. ATP + Dihydropteroate + L-Glutamate <=> ADP + Orthophosphate + Dihydrofolate (R02237, EC 6.3.2.12, 6.3.2.17). Catalysed by dihydrofolate synthase / folylpolyglutamate synthase: CCDG5_1016.
- Tetrahydrofolate <=> THF-L-glutamate. ATP + Tetrahydrofolate + L-Glutamate <=> ADP + Orthophosphate + THF-L-glutamate (R00942, EC 6.3.2.17). Catalysed by dihydrofolate synthase / folylpolyglutamate synthase: CCDG5_1016.
- THF-polyglutamate <=> THF-polyglutamate. ATP + THF-polyglutamate(n) + L-Glutamate <=> ADP + Orthophosphate + THF-polyglutamate(n+1) (R04241, EC 6.3.2.17). Catalysed by dihydrofolate synthase / folylpolyglutamate synthase: CCDG5_1016.
